MapMan bin: RNA biosynthesis > RNA polymerase II-dependent transcription > transcription elongation > ELONGATOR transcription elongation complex > component ELP6
Species: Trochodendron aralioides
Database: MapMan bin assignment (PLAZA 5.0)
Identifier: 15.3.5.2.6
Parent bin: RNA biosynthesis > RNA polymerase II-dependent transcription > transcription elongation > ELONGATOR transcription elongation complex

Genes assigned to this bin (1):
- TAR623G0755
